(S)-allantoin degradation in Mesorhizobium tamadayense

Class: Nitrogen metabolism. Proteins placed by automatic annotation (unreviewed entries).

Member: ureidoglycolate lyase (EC 4.3.2.3). Genes: allA (EH240_07840, A0A3P3G0L0)
  (S)-ureidoglycolate = urea + glyoxylate [RHEA:11304]
